# Glycerolipid metabolism - Shewanella rhizosphaerae
KEGG pathway srhs00561
Organism: Shewanella rhizosphaerae (Prokaryotes > Bacteria > other Gammaproteobacteria > Shewanella)
Genes are placed on KEGG's reference pathway by orthology. The organism may not use every step.
Class: Metabolism > Lipid metabolism

Acylglycerol degradation (module M00098, partly present):
Step 1: Triacylglycerol => 1,2-Diacyl-sn-glycerol. Triacylglycerol + H2O <=> 1,2-Diacyl-sn-glycerol + Fatty acid (R02250, EC 3.1.1.3). Catalysed by triacylglycerol lipase: K0I63_17160.
Step 2: 1,2-Diacyl-sn-glycerol => 1-Acylglycerol. 1,2-Diacyl-sn-glycerol + H2O <=> 1-Acylglycerol + Fatty acid (R02687, EC 3.1.1.3). Catalysed by triacylglycerol lipase: K0I63_17160.
Step 3: 1-Acylglycerol => Glycerol. Reaction R01351. No gene is listed for this step.

Further reactions:
  sn-Glycerol 3-phosphate => 1-Acyl-sn-glycerol 3-phosphate. sn-Glycerol 3-phosphate + Acyl-CoA <=> 1-Acyl-sn-glycerol 3-phosphate + CoA (R00851, EC 2.3.1.15). Catalysed by glycerol-3-phosphate O-acyltransferase: plsB (K0I63_18250).
  1-Acyl-sn-glycerol 3-phosphate => Phosphatidate. Phosphatidate + CoA <=> 1-Acyl-sn-glycerol 3-phosphate + Acyl-CoA (R02241, EC 2.3.1.51). Catalysed by 1-acyl-sn-glycerol-3-phosphate acyltransferase: K0I63_02295.
  Glycerol => sn-Glycerol 3-phosphate. ATP + Glycerol <=> ADP + sn-Glycerol 3-phosphate (R00847, EC 2.7.1.30). Catalysed by glycerol kinase: glpK (K0I63_17935).
  Acyl phosphate + sn-Glycerol 3-phosphate => 1-Acyl-sn-glycerol 3-phosphate. Acyl phosphate + sn-Glycerol 3-phosphate <=> 1-Acyl-sn-glycerol 3-phosphate + Orthophosphate (R12241, EC 2.3.1.275). Catalysed by acyl phosphate:glycerol-3-phosphate acyltransferase: plsY (K0I63_05080).
  1,2-Diacyl-sn-glycerol => Phosphatidate. ATP + 1,2-Diacyl-sn-glycerol <=> ADP + Phosphatidate (R02240, EC 2.7.1.107). Catalysed by diacylglycerol kinase (ATP): K0I63_08125.
  D-Glycerate => 2-Phospho-D-glycerate. D-Glycerate + ATP <=> 2-Phospho-D-glycerate + ADP (R08572, EC 2.7.1.165). Catalysed by glycerate 2-kinase: K0I63_13135.
  Acyl-[acyl-carrier protein] => Acyl phosphate. Acyl-[acyl-carrier protein] + Orthophosphate <=> Acyl phosphate + Acyl-carrier protein (R12240, EC 2.3.1.274). Catalysed by phosphate acyltransferase: plsX (K0I63_08195).
